Reactions with no subsystem in Ramlibacter tataouinensis 5 10
Subsystem of EMBL GEMs Ramlibacter tataouinensis 5 10, a genome-scale metabolic model of Ramlibacter tataouinensis 5 10. It holds 15 reactions and 10 genes.

reaction | equation | compartment | EC | gene rule | PMID
Alcohol dehydrogenase (propanol) | NAD+ + 1-Propanol <=> H+ + NADH + Propanal | cytosol | 1.1.1.202 | WP_061498713.1 | -
CYSS2 | O-Acetyl-L-serine + Thiosulfate => Acetate + S-Sulfo-L-cysteine | cytosol | 2.5.1.47 | WP_061496562.1 | -
SCYSSL | 2 Reduced glutathione + S-Sulfo-L-cysteine <=> L-Cysteine + Oxidized glutathione + H+ + Sulfite | cytosol | - | - | -
Biomass reaction | 0.000215957 10-Formyltetrahydrofolate + 0.497466 L-Alanine + 0.000215957 S-Adenosyl-L-methionine + 0.286451 L-Arginine + 0.233442 L-Asparagine + 0.233442 L-Aspartate + 52.4155 ATP + 0.00504062 Calcium + 0.00504062 Chloride + 0.000557809 CoA + 9.68419e-05 Co2+ + 0.129292 CTP + 0.000686609 Cu2+ + 0.0886878 L-Cysteine + 0.0253397 DATP + 0.0261638 DCTP + 0.0261638 DGTP + 0.0253397 DTTP + 0.000215957 FAD + 0.00650293 Fe2+ + 0.00756142 Fe3+ + 0.254849 L-Glutamine + 0.254849 L-Glutamate + 0.59329 Glycine + 0.208303 GTP + 47.0666 H2O + 0.0917461 L-Histidine + 0.281354 L-Isoleucine + 0.189029 Potassium + 0.436303 L-Leucine + 0.332324 L-Lysine + 0.148832 L-Methionine + 0.00840103 Magnesium + 0.000215957 5,10-Methylenetetrahydrofolate + 0.000669178 Mn2+ + 9.68419e-05 Menaquinol 8 + 0.00177318 NAD+ + 0.000432883 NADP+ + 0.179414 L-Phenylalanine + 0.214074 L-Proline + 0.000215957 Pyridoxal 5'-phosphate + 0.000215957 Riboflavin + 0.208977 L-Serine + 0.004201 Sulfate + 0.000215957 5,6,7,8-Tetrahydrofolate + 0.000215957 Thiamine diphosphate + 0.245675 L-Threonine + 0.0550478 L-Tryptophan + 0.133541 L-Tyrosine + 0.0968419 Undecaprenyl-diphospho-N-acetylmuramoyl-(N-acetylglucosamine)-L-ala-D-glu-meso-2,6-diaminopimeloyl-D-ala-D-ala + 0.139553 UTP + 0.409798 L-Valine + 0.000330231 Zinc => 52.2462 ADP + 52.2462 H+ + 52.242 Phosphate + 0.749462 Diphosphate | cytosol | - | - | -
3 hydroxyacyl CoA dehydratase  3 hydroxydodecanoyl CoA | (S)-3-Hydroxydodecanoyl-CoA <=> H2O + Trans Dodec 2 enoyl CoA | cytosol | - | WP_082793093.1 | -
Glutaredoxin reductase | Glutaredoxin (oxidized) + 2 Reduced glutathione => Glutaredoxin (reduced) + Oxidized glutathione | cytosol | 1.8.4.2 | WP_061496276.1 or WP_061501691.1 | -
Glutathione peroxidase | Oxidized glutathione + 2 H2O <=> 2 Reduced glutathione + Hydrogen peroxide | extracellular space | - | WP_061499246.1 | -
3 hydroxyacyl CoA dehydrogenase  acetoacetyl CoA | Acetoacetyl-CoA + H+ + NADH <=> NAD+ + S 3 Hydroxybutyryl CoA | cytosol | - | WP_061500919.1 | -
3 hydroxyacyl CoA dehydratase  3 hydroxybutanoyl CoA | S 3 Hydroxybutyryl CoA <=> Crotonoyl-CoA + H2O | cytosol | - | WP_082793093.1 | -
HOPNTAL3 | 4-Hydroxy-2-oxopentanoate => Acetaldehyde + Pyruvate | cytosol | 4.1.3.39 | - | -
Pyruvate synthase | CoA + Pyruvate + Ferredoxin (oxidized form 4:2) <=> Acetyl-CoA + CO2 + H+ + Ferredoxin (reduced form 4:2) | cytosol | - | - | -
Hydroxymethylglutaryl CoA synthase (ir) | Acetoacetyl-CoA + Acetyl-CoA + H2O => CoA + H+ + Hydroxymethylglutaryl CoA | cytosol | 2.3.3.10 | - | -
Ferredoxin : nadp reductase | H+ + NADH + 2 NADP+ + Ferredoxin (reduced form 4:2) => NAD+ + 2 NADPH + Ferredoxin (oxidized form 4:2) | cytosol | - | WP_082793382.1 | -
3-ketoacyl-CoA thiolase | 3-Oxohexanoyl-CoA + CoA => Acetyl-CoA + Butanoyl-CoA | cytosol | 2.3.1.9 | WP_061499944.1 | -
Phosphoglycerate mutase | 3-Phospho-D-glycerate <=> D-Glycerate 2-phosphate | cytosol | 5.4.2.12 | WP_061500192.1 | -

Genes: WP_061498713.1, WP_061496562.1, WP_082793093.1, WP_082793382.1, WP_061496276.1, WP_061501691.1, WP_061499246.1, WP_061500919.1, WP_061499944.1, WP_061500192.1